Purine nucleoside salvage in Paenibacillus lutimineralis

Class: Purine metabolism. Proteins placed by automatic annotation (unreviewed entries).

Member: purine-nucleoside phosphorylase (EC 2.4.2.1). Genes: EI981_10855 (A0A3S9UX66), EI981_10040 (A0A3S9UXE9)
  a purine 2'-deoxy-D-ribonucleoside + phosphate = a purine nucleobase + 2-deoxy-alpha-D-ribose 1-phosphate [RHEA:36431]
